Phosphatidylglycerol biosynthesis in Neogale vison

Class: Phospholipid metabolism. Proteins placed by automatic annotation (unreviewed entries).

Sub-pathway: phosphatidylglycerol from CDP-diacylglycerol
Step 1 of 2: CDP-diacylglycerol--glycerol-3-phosphate 1-phosphatidyltransferase (EC 2.7.8.5). Genes: B4DLU3 (U6D5I8), PGPS1 (U6DZ18), PGS1 (A0A8C7BA87)
  a CDP-1,2-diacyl-sn-glycerol + sn-glycerol 3-phosphate = a 1,2-diacyl-sn-glycero-3-phospho-(1'-sn-glycero-3'-phosphate) + CMP + H(+) [RHEA:12593]
